MapMan bin: Secondary metabolism > phenolics > flavonoid biosynthesis > polyketide/acetate pathway > enoyl-CoA hydratase (ECH)
Species: Ceratophyllum demersum
Database: MapMan bin assignment (PLAZA 5.0)
Identifier: 9.2.2.1.1
Parent bin: Secondary metabolism > phenolics > flavonoid biosynthesis > polyketide/acetate pathway

Genes assigned to this bin (2):
- CDE02G0880
- CDE09G1363
